Gut microbiome atlas model msp_1305: Chlorocyclohexane and chlorobenzene degradation
Organism: unclassified Lachnoclostridium (metagenomic species pangenome msp_1305)
4 reactions.
The model file names no subsystems; reactions are grouped by the subsystem or pathway that their identifiers have in BiGG, VMH, KEGG or MetaCyc, so a group may be only a fragment of its pathway.

- H2O + 1,3,4,6-Tetrachloro-1,4-cyclohexadiene <-> H+ + Cl- + 2,4,5-Trichloro-2,5-cyclohexadiene-1-ol in the cytosol. 1,3,4,6-Tetrachloro-1,4-cyclohexadiene chlorohydrolase (EC 3.8.1.5), no gene assigned.
- H2O + 2,4,5-Trichloro-2,5-cyclohexadiene-1-ol <-> H+ + Cl- + 2,5-Dichloro-2,5-cyclohexadiene-1,4-diol in the cytosol. rxn03671 (EC 3.8.1.5), no gene assigned.
- H2O + beta-BHC <-> H+ + Cl- + beta-2,3,4,5,6-Pentachlorocyclohexanol in the cytosol. beta-hexachlorocyclohexane halidohydrolase (EC 3.8.1.5), no gene assigned.
- H2O + beta-2,3,4,5,6-Pentachlorocyclohexanol <-> H+ + Cl- + beta-2,3,5,6-Tetrachloro-1,4-cyclohexanediol in the cytosol. beta-2,3,4,5,6-Pentachlorocyclohexanol halidohydrolase (EC 3.8.1.5), no gene assigned.